L-arginine degradation via ADI pathway in Pseudonocardia oroxyli

Class: Amino-acid degradation. Proteins placed by automatic annotation (unreviewed entries).

Sub-pathway: carbamoyl phosphate from L-arginine
Step 1 of 2: arginine deiminase (EC 3.5.3.6). Genes: arcA (SAMN05216377_103277, A0A1G7IEJ6)
  L-arginine + H2O = L-citrulline + NH4(+) [RHEA:19597]
